Organism: Dorea phocaeensis. Proteins placed by automatic annotation (unreviewed entries).

Member: galactokinase (EC 2.7.1.6). Genes: galK (G5A66_05830, A0A850HHD7)
  alpha-D-galactose + ATP = alpha-D-galactose 1-phosphate + ADP + H(+) [RHEA:13553]
Member: UDP-glucose--hexose-1-phosphate uridylyltransferase (EC 2.7.7.12). Genes: galT (G5A66_05825, A0A850HNW3)
  alpha-D-galactose 1-phosphate + UDP-alpha-D-glucose = alpha-D-glucose 1-phosphate + UDP-alpha-D-galactose [RHEA:13989]
Member: UDP-glucose 4-epimerase (EC 5.1.3.2). Genes: galE (G5A66_09795, A0A850HLB5)
  UDP-alpha-D-glucose = UDP-alpha-D-galactose [RHEA:22168]

Pathway: galactose metabolism (carbohydrate metabolism) in Dorea phocaeensis.
